Organism: Paenalkalicoccus suaedae. Proteins placed by automatic annotation (unreviewed entries).

Member: phosphatidylglycerol--prolipoprotein diacylglyceryl transferase (EC 2.5.1.145). Genes: lgt (FLK61_37165, A0A859FGL7)
  L-cysteinyl-[prolipoprotein] + a 1,2-diacyl-sn-glycero-3-phospho-(1'-sn-glycerol) = an S-1,2-diacyl-sn-glyceryl-L-cysteinyl-[prolipoprotein] + sn-glycerol 1-phosphate + H(+) [RHEA:56712]

Pathway: lipoprotein biosynthesis (diacylglyceryl transfer) (protein modification) in Paenalkalicoccus suaedae.
